Alzheimer disease - Macaca nemestrina (pig-tailed macaque)
KEGG pathway mni05010
Organism: Macaca nemestrina (pig-tailed macaque) (Eukaryotes > Animals > Mammals > Primates)
Genes are placed on KEGG's reference pathway by orthology. The organism may not use every step.
Class: Human Diseases > Neurodegenerative disease

[Interactions and regulation (reference wiring, genes placed by orthology)]
* APP binds NAE1 and APBB1.
* APP inhibits GAPDH.
* MAPT/105479529 [MAPT] inhibits NDUFV1 group (NDUFV1, NDUFV2, NDUFV3, NDUFA1, NDUFA2, NDUFA3, COXFA4L2, COXFA4, NDUFA5, NDUFA6, NDUFA7, NDUFA8, NDUFA9, NDUFA10, NDUFAB1, NDUFA11, NDUFA12, NDUFA13, NDUFB1, NDUFB2, NDUFB3, NDUFB4, NDUFB5, NDUFB6, NDUFB7, NDUFB8, NDUFB9, NDUFB10, NDUFB11, NDUFS1, NDUFS2, NDUFS3, NDUFS4, NDUFS5, NDUFS6, NDUFS7, NDUFS8, NDUFC1, NDUFC2, 112426545 [NDUFA4], 112427778 [NDUFA4], 105477409 [NDUFA5], 105489133 [NDUFAB1], 105478989 [NDUFA11], 112426670 [NDUFB3], 105471449 [NDUFB9], 105483680 [NDUFB11], 105494941 [NDUFS5]).
* Manganese(2+) inhibits SDHA group (SDHA, SDHB, SDHC, SDHD, 105480281 [SDHC], 105493055 [SDHC]).
* RTN3/RTN4 inhibits BACE1/BACE2.
* Hg inhibits MME.
* The complex of APOE + LPL activates LRP1.
* Amyloid beta protein 40/Amyloid beta protein 42 activates PPID.
* Amyloid beta protein 40/Amyloid beta protein 42 inhibits COX4I2 group (COX4I2, COX4I1, COX5A, COX5B, COX6A2, COX6A1, COX6B2, COX6C, COX7A2L, COX7A2, COX7A1, COX7B, COX7B2, COX7C, COX8C, COX8A, 105476209 [COX4], 105473724 [COX5A], 105472894 [COX5B], 105473956 [COX6B], 112427459 [COX6C], 105471304 [COX7B], 105478123 [COX7C], 105488184 [COX7C], 112423181 [COX7C], 112423470 [COX7C], 112423489 [COX7C], 112426783 [COX7C], 112426926 [COX7C], 112427042 [COX7C]) and HSD17B10.
* PPID activates VDAC1 group (VDAC1, VDAC2, VDAC3, SLC25A4, SLC25A5, SLC25A6, SLC25A31, PPIF).
* CYCS group (CYCS, 105477037 [CYC], 105477715 [CYC], 105485043 [CYC], 105486922 [CYC], 105487609 [CYC], 105491771 [CYC], 105495023 [CYC], 105495842 [CYC], 105497820 [CYC], 112428088 [CYC]) activates CASP9.
* CASP9 activates CASP3/105492342 [CASP3].
* APAF1 activates CASP9.
* Amyloid beta protein 40/Amyloid beta protein 42 activates STAMBPL1/TNFRSF1A, CHRM1 group (CHRM1, CHRM3, CHRM5, GRM5), AGER, GRIN1 group (GRIN1, GRIN2A, GRIN2B, GRIN2C, GRIN2D), CACNA1C group (CACNA1C, CACNA1D, CACNA1F, CACNA1S) and CHRNA7.
* Amyloid beta protein 40/Amyloid beta protein 42 indirectly activates DKK4/DKK1/DKK2.
* CHRM1 group activates GNAQ.
* GNAQ activates PLCB3 group (PLCB3, PLCB4, PLCB1, PLCB2).
* PLCB3 group activates D-myo-Inositol 1,4,5-trisphosphate.
* D-myo-Inositol 1,4,5-trisphosphate activates ITPR1/ITPR2/ITPR3.
* STAMBPL1/TNFRSF1A activates FADD.
* FADD activates CASP8.
* CASP8 activates BID and CASP3/105492342 [CASP3].
* DKK4/DKK1/DKK2 inhibits WNT1 group (WNT1, WNT2, WNT2B, WNT3, WNT3A, WNT4, WNT5A, WNT5B, WNT6, WNT7A, WNT7B, WNT8A, WNT8B, WNT9B, WNT9A, WNT10A, WNT10B, WNT11, WNT16).
* WNT1 group activates the complex of LRP5/LRP6 + FZD7 group (FZD7, FZD1, FZD2, FZD3, FZD4, FZD5, FZD8, FZD6, FZD10, FZD9).
* The complex of LRP5/LRP6 + FZD7 group activates DVL2/DVL3/DVL1.
* DVL2/DVL3/DVL1 inhibits GSK3B.
* GSK3B activates MAPT/105479529 [MAPT] by phosphorylation.
* GSK3B inhibits CTNNB1 by phosphorylation.
* MAPT/105479529 [MAPT] inhibits TUBA3E group (TUBA3E, TUBA8, TUBA1C, TUBAL3, 105465824 [TUBA], 105481257 [TUBA], 105492882 [TUBA], 105492883 [TUBA]) and TUBB1 group (TUBB1, TUBB4B, TUBB6, TUBB4A, TUBB, 105466775 [TUBB], 105472008 [TUBB], 105487325 [TUBB], 105487326 [TUBB]).
* AGER activates NOX1/CYBB/NOX4 and HRAS/KRAS/NRAS.
* HRAS/KRAS/NRAS activates ARAF/BRAF/RAF1.
* ARAF/BRAF/RAF1 activates MAP2K1/MAP2K2 by phosphorylation.
* MAP2K1/MAP2K2 activates MAPK1/MAPK3 by phosphorylation.
* NOX1/CYBB/NOX4 activates Superoxide.
* Superoxide activates RELA/NFKB1.
* RELA/NFKB1 induces expression of NOS2, PTGS2, TNF, IL6, IL1A/IL1B and CSF1.
* Calcium cation activates PPP3CB group (PPP3CB, PPP3CC, PPP3CA, PPP3R1, PPP3R2), NOS1, CAPN1/CAPN2 and CALM2 group (CALM2, CALM1, CALM3, CALML4, CALML3, CALML5, CALML6, 105483519 [CALM], 105492388 [CALM]).
* Calcium cation indirectly activates MAPK1/MAPK3.
* MAPK1/MAPK3 activates CASP3/105492342 [CASP3].
* CALM2 group activates PPP3CB group.
* PPP3CB group activates BAD by dephosphorylation.
* PPP3CB group activates GSK3B.
* GSK3B activates ARAF/BRAF/RAF1 and MAP2K1/MAP2K2 by phosphorylation.
* NOS1 activates Nitric oxide.
* CAPN1/CAPN2 activates CDK5R1.
* PSEN1/PSEN2 activates RYR3 and ITPR1/ITPR2/ITPR3.
* PSEN1/PSEN2 inhibits EIF2AK3 and ERN1.
* PSEN1/PSEN2 indirectly inhibits ATF6.
* EIF2AK3 activates EIF2S1.
* EIF2S1 activates ATF4.
* ATF4 induces expression of DDIT3.
* ERN1 activates XBP1.
* ERN1 binds TRAF2.
* TRAF2 activates MAP3K5.
* MAP3K5 activates MAP2K7 by phosphorylation.
* MAP2K7 activates MAPK10/MAPK9/MAPK8 by phosphorylation.
* ATF6 induces expression of XBP1 and DDIT3.
* Amyloid beta protein 40/Amyloid beta protein 42 inhibits the complex of PSMA6 group (PSMA6, PSMA2, PSMA4, PSMA8, PSMA7, PSMA5, PSMA1, PSMA3, PSMB6, PSMB7, PSMB3, PSMB2, PSMB5, PSMB1, PSMB4) + PSMC2 group (PSMC2, PSMC1, PSMC4, PSMC6, PSMC3, PSMC5, PSMD2, PSMD1, PSMD3, PSMD9, PSMD12, PSMD11, PSMD6, PSMD7, PSMD13, PSMD4, PSMD14, PSMD8, ADRM1, SEM1, 105479073 [PSMC6]).
* 105493692 [CASP12] activates CASP3/105492342 [CASP3].
* Zinc cation activates GSK3B.
* Amyloid beta protein 40/Amyloid beta protein 42 activates MAP3K5.
* Fe2+ activates CDK5.
* CDK5 activates GSK3B.
* CDK5 activates MAPT/105479529 [MAPT] by phosphorylation.
* CDK5R1 activates MAPT/105479529 [MAPT] by phosphorylation.
* CASP3/105492342 [CASP3] activates MAPT/105479529 [MAPT].
* CASP7 activates MAPT/105479529 [MAPT].
* PSEN1 activates GSK3B.
* GSK3B inhibits KIF5A group (KIF5A, KIF5B, KIF5C, KLC2, KLC3, KLC4, KLC1) by phosphorylation.
* [Protein]-N(epsilon)-(carboxymethyl)lysine/[Protein]-N(epsilon)-(carboxyethyl)lysine/[Protein]-pyrraline activates AGER.
* AMBRA1 activates BECN1/BECN2 by phosphorylation.
* TNF activates TNFRSF1A.
* INS activates INSR.
* INSR activates IRS1/IRS2/IRS4 by phosphorylation.
* IRS1/IRS2/IRS4 activates PIK3CB group (PIK3CB, PIK3CD, PIK3CA, PIK3R1, PIK3R2, PIK3R3).
* PIK3CB group activates Phosphatidylinositol-3,4,5-trisphosphate.
* Phosphatidylinositol-3,4,5-trisphosphate activates AKT3/AKT1/AKT2.
* EIF2AK2 inhibits IRS1/IRS2/IRS4 by phosphorylation.
* MAPK10/MAPK9/MAPK8 inhibits IRS1/IRS2/IRS4 by phosphorylation.
* CHUK/IKBKB/105471007 [IKBKG] inhibits IRS1/IRS2/IRS4 by phosphorylation.
* MTOR inhibits the complex of ULK1/ULK2 + ATG13 + RB1CC1 + ATG101 by phosphorylation.
* The complex of BECN1/BECN2 + PIK3R4 + PIK3C3 + ATG14 + NRBF2 activates 1-Phosphatidyl-1D-myo-inositol 3-phosphate.
* 1-Phosphatidyl-1D-myo-inositol 3-phosphate activates WIPI1/WIPI2.
* ATG2B/ATG2A binds WIPI1/WIPI2.

[Genes]
* GAPDH (105484185): glyceraldehyde-3-phosphate dehydrogenase isoform X2 [K00134; EC 1.2.1.12]
* WNT2 (105475541): protein Wnt-2 [K00182]
* WNT2B (105479182): protein Wnt-2b [K00182]
* SDHA (105468985): LOW QUALITY PROTEIN: succinate dehydrogenase [ubiquinone] flavoprotein subunit, mitochondrial-like [K00234; EC 1.3.5.1]
* SDHB (105483145): succinate dehydrogenase [ubiquinone] iron-sulfur subunit, mitochondrial [K00235; EC 1.3.5.1]
* 105480281: succinate dehydrogenase (ubiquinone) cytochrome b560 subunit [K00236]
* 105493055: succinate dehydrogenase (ubiquinone) cytochrome b560 subunit [K00236]
* SDHC (105498215): succinate dehydrogenase cytochrome b560 subunit, mitochondrial isoform X1 [K00236]
* SDHD (105493610): succinate dehydrogenase [ubiquinone] cytochrome b small subunit, mitochondrial isoform X1 [K00237]
* WNT3 (105468256): proto-oncogene Wnt-3 [K00312]
* WNT3A (105499661): protein Wnt-3a [K00312]
* WNT4 (105494399): protein Wnt-4 isoform X2 [K00408]
* UQCRFS1 (105487652): cytochrome b-c1 complex subunit Rieske, mitochondrial isoform X1 [K00411; EC 7.1.1.8]
* 105493947: cytochrome b-c1 complex subunit Rieske, mitochondrial-like [K00411; EC 7.1.1.8]
* CYC1 (105488482): ubiquinol-cytochrome c reductase cytochrome c1 subunit [K00413]
* UQCRC1 (105480413): cytochrome b-c1 complex subunit 1, mitochondrial [K00414]
* UQCRC2 (105484999): cytochrome b-c1 complex subunit 2, mitochondrial [K00415]
* 105487134: ubiquinol-cytochrome c reductase subunit 6 [K00416]
* UQCRH (105494962): ubiquinol-cytochrome c reductase subunit 6 [K00416]
* UQCRB (105476105): ubiquinol-cytochrome c reductase subunit 7 [K00417]
* UQCRQ (105467163): ubiquinol-cytochrome c reductase subunit 8 [K00418]
* UQCR10 (105487255): ubiquinol-cytochrome c reductase subunit 9 [K00419]
* 105486029: ubiquinol-cytochrome c reductase subunit 10 [K00420]
* WNT5A (105480585): protein Wnt-5a isoform X1 [K00444]
* WNT5B (105484103): protein Wnt-5b isoform X1 [K00444]
* WNT6 (105481234): protein Wnt-6 isoform X1 [K00445]
* WNT7A (105477747): protein Wnt-7a [K00572]
* WNT7B (105489807): protein Wnt-7b isoform X1 [K00572]
* WNT8A (105467084): protein Wnt-8a [K00714]
* WNT8B (105478396): protein Wnt-8b [K00714]
* PIK3C3 (105499299): phosphatidylinositol 3-kinase catalytic subunit type 3 isoform X1 [K00914; EC 2.7.1.137]
* PIK3CB (105469947): phosphatidylinositol 4,5-bisphosphate 3-kinase catalytic subunit beta isoform isoform X1 [K00922; EC 2.7.1.153]
* PIK3CD (105478978): phosphatidylinositol 4,5-bisphosphate 3-kinase catalytic subunit delta isoform isoform X1 [K00922; EC 2.7.1.153]
* PIK3CA (105489973): phosphatidylinositol 4,5-bisphosphate 3-kinase catalytic subunit alpha isoform [K00922; EC 2.7.1.153]
* LPL (105482120): lipoprotein lipase [K01059; EC 3.1.1.34]
* WNT9B (105469589): protein Wnt-9b [K01064]
* WNT9A (105499659): protein Wnt-9a [K01064]
* WNT10A (105481233): protein Wnt-10a [K01357]
* WNT10B (105492890): protein Wnt-10b [K01357]
* CAPN1 (105469562): calpain-1 catalytic subunit isoform X1 [K01367; EC 3.4.22.52]
* WNT11 (105468775): protein Wnt-11 isoform X1 [K01384]
* MME (105499001): neprilysin [K01389; EC 3.4.24.11]
* IDE (105480260): insulin-degrading enzyme isoform X1 [K01408; EC 3.4.24.56]
* WNT16 (105475297): protein Wnt-16 [K01558]
* APAF1 (105463369): apoptotic protease-activating factor 1 isoform X1 [K02084]
* APC2 (105486099): adenomatous polyposis coli protein 2 isoform X1 [K02085]
* APC (105499964): adenomatous polyposis coli protein isoform X1 [K02085]
* CDK5 (105474905): cyclin-dependent-like kinase 5 [K02090; EC 2.7.11.22]
* CTNNB1 (105480261): catenin beta-1 isoform X1 [K02105]
* 105463398: F-type H+-transporting ATPase subunit b [K02127]
* ATP5PB (105479212): ATP synthase F(0) complex subunit B1, mitochondrial [K02127]
* ATP5MC1 (105472333): ATP synthase F(0) complex subunit C1, mitochondrial [K02128]
* ATP5MC2 (105474261): ATP synthase F(0) complex subunit C2, mitochondrial [K02128]
* ATP5MC3 (105483201): ATP synthase F(0) complex subunit C3, mitochondrial [K02128]
* ATP5PF (105472806): ATP synthase-coupling factor 6, mitochondrial isoform X1 [K02131]
* ATP5F1A (105499588): LOW QUALITY PROTEIN: ATP synthase subunit alpha, mitochondrial [K02132]
* ATP5F1B (105474375): ATP synthase subunit beta, mitochondrial [K02133; EC 7.1.2.2]
* ATP5F1D (105486269): ATP synthase subunit delta, mitochondrial [K02134]
* ATP5F1E (105470572): ATP synthase subunit epsilon, mitochondrial [K02135]
* ATP5F1C (105494347): ATP synthase subunit gamma, mitochondrial isoform X1 [K02136]
* ATP5PO (105472691): ATP synthase subunit O, mitochondrial [K02137]
* ATP5PD (105469147): ATP synthase subunit d, mitochondrial [K02138]
* AXIN1 (105485918): axin 1 [K02157]
* BAD (105469512): bcl2-associated agonist of cell death [K02158]
* DKK4 (105476524): dickkopf 1/2/4 [K02165]
* DKK1 (105481020): dickkopf 1/2/4 [K02165]
* DKK2 (105486295): dickkopf 1/2/4 [K02165]
* CALM2 (105464979): calmodulin-2 [K02183]
* CALM1 (105467562): calmodulin-1 isoform X1 [K02183]
* CALM3 (105478585): calmodulin-3 isoform X1 [K02183]
* 105483519: calmodulin-like [K02183]
* CALML4 (105488029): LOW QUALITY PROTEIN: calmodulin-like protein 4 [K02183]
* 105492388: calmodulin-like [K02183]
* CALML3 (105494378): calmodulin-like protein 3 [K02183]
* CALML5 (105494380): calmodulin-like protein 5 [K02183]
* CALML6 (105496718): calmodulin-like protein 6 isoform X1 [K02183]
* CASP3 (105466747): LOW QUALITY PROTEIN: caspase-3 [K02187; EC 3.4.22.56]
* 105492342: caspase-3-like isoform X1 [K02187; EC 3.4.22.56]
* FZD2 (105468999): frizzled-2 [K02235]
* 105476209: cytochrome c oxidase subunit 4 [K02263]
* COX4I2 (105496160): cytochrome c oxidase subunit 4 [K02263]
* COX4I1 (105496797): cytochrome c oxidase subunit 4 [K02263]
* 105473724: cytochrome c oxidase subunit 5a [K02264]
* COX5A (105490971): cytochrome c oxidase subunit 5a [K02264]
* 105472894: cytochrome c oxidase subunit 5b [K02265]
* COX5B (105490054): cytochrome c oxidase subunit 5b [K02265]
* COX6A2 (105482967): cytochrome c oxidase subunit 6a [K02266]
* COX6A1 (105494743): cytochrome c oxidase subunit 6a [K02266]
* 105473956: cytochrome c oxidase subunit 6b [K02267]
* COX6B2 (105488177): cytochrome c oxidase subunit 6b [K02267]
* COX6C (105476076): cytochrome c oxidase subunit 6c [K02268]
* 112427459: cytochrome c oxidase subunit 6c [K02268]
* COX7A2L (105464914): cytochrome c oxidase subunit 7a [K02270]
* COX7A2 (105479441): cytochrome c oxidase subunit 7a [K02270]
* COX7A1 (105495477): cytochrome c oxidase subunit 7a [K02270]
* COX7B (105464285): cytochrome c oxidase subunit 7b [K02271]
* 105471304: cytochrome c oxidase subunit 7b [K02271]
* COX7B2 (105487680): cytochrome c oxidase subunit 7b [K02271]
* COX7C (105475022): cytochrome c oxidase subunit 7c [K02272]
* 105478123: cytochrome c oxidase subunit 7c [K02272]
* 105488184: cytochrome c oxidase subunit 7c [K02272]
* 112423181: cytochrome c oxidase subunit 7c [K02272]
* 112423470: cytochrome c oxidase subunit 7c [K02272]
* 112423489: cytochrome c oxidase subunit 7c [K02272]
* 112426783: cytochrome c oxidase subunit 7c [K02272]
* 112426926: cytochrome c oxidase subunit 7c [K02272]
* 112427042: cytochrome c oxidase subunit 7c [K02272]
* COX8C (105467520): cytochrome c oxidase subunit 8 [K02273]
* COX8A (105469497): cytochrome c oxidase subunit 8 [K02273]
* FZD3 (105482143): LOW QUALITY PROTEIN: frizzled-3 [K02329]
* DVL2 (105473235): segment polarity protein dishevelled homolog DVL-2 isoform X1 [K02353]
* DVL3 (105480120): segment polarity protein dishevelled homolog DVL-3 isoform X1 [K02353]
* DVL1 (105498314): LOW QUALITY PROTEIN: segment polarity protein dishevelled homolog DVL-1 [K02353]
* FZD4 (105468880): frizzled-4 isoform X1 [K02354]
* FADD (105469733): FAS-associated death domain protein [K02373]
* FZD5 (105468003): frizzled-5 [K02375]
* FZD8 (105495957): LOW QUALITY PROTEIN: frizzled-8 [K02375]
* FZD6 (105476018): frizzled-6 isoform X1 [K02376]
* FZD7 (105468085): frizzled-7 [K02432]
* FZD1 (105475481): frizzled-1 [K02432]
* NFKB1 (105486337): nuclear factor NF-kappa-B p105 subunit isoform X3 [K02580]
* PIK3R1 (105475205): phosphatidylinositol 3-kinase regulatory subunit alpha isoform X1 [K02649]
* PIK3R2 (105488082): LOW QUALITY PROTEIN: phosphatidylinositol 3-kinase regulatory subunit beta [K02649]
* PIK3R3 (105494953): LOW QUALITY PROTEIN: phosphatidylinositol 3-kinase regulatory subunit gamma [K02649]
* PSMA1 (105486929): proteasome subunit alpha type-1 isoform X1 [K02725; EC 3.4.25.1]
* PSMA2 (105494191): proteasome subunit alpha type-2 [K02726; EC 3.4.25.1]
* PSMA3 (105473625): proteasome subunit alpha type-3 [K02727; EC 3.4.25.1]
* PSMA4 (105493137): proteasome subunit alpha type-4 [K02728; EC 3.4.25.1]
* PSMA5 (105479282): proteasome subunit alpha type-5 isoform X1 [K02729; EC 3.4.25.1]
* PSMA6 (105477974): proteasome subunit alpha type-6 isoform X1 [K02730; EC 3.4.25.1]
* PSMA8 (105465333): proteasome subunit alpha-type 8 [K02731; EC 3.4.25.1]
* PSMA7 (105470544): proteasome subunit alpha type-7 [K02731; EC 3.4.25.1]
* PSMB1 (105487625): proteasome subunit beta type-1 [K02732; EC 3.4.25.1]
* PSMB2 (105494700): proteasome subunit beta type-2 [K02734; EC 3.4.25.1]
* PSMB3 (105472272): proteasome subunit beta type-3 [K02735; EC 3.4.25.1]
* PSMB4 (105497851): proteasome subunit beta type-4 [K02736; EC 3.4.25.1]
* PSMB5 (105499617): proteasome subunit beta type-5 [K02737; EC 3.4.25.1]
* PSMB6 (105472321): proteasome subunit beta type-6 isoform X1 [K02738; EC 3.4.25.1]
* PSMB7 (105463905): proteasome subunit beta type-7 [K02739; EC 3.4.25.1]
* HRAS (105494134): GTPase HRas isoform X1 [K02833]
* FZD10 (105490525): frizzled-10 [K02842]
* FZD9 (105496750): frizzled-9 [K02842]
* PSMD2 (105480126): 26S proteasome regulatory subunit N1 [K03028]
* PSMD4 (105497844): 26S proteasome regulatory subunit N10 [K03029]
* PSMD14 (105483351): 26S proteasome non-ATPase regulatory subunit 14 [K03030]
* PSMD8 (105495407): 26S proteasome regulatory subunit N12 [K03031]
* PSMD1 (105474013): 26S proteasome regulatory subunit N2 [K03032]
* PSMD3 (105472234): 26S proteasome regulatory subunit N3 [K03033]
* PSMD12 (105469034): 26S proteasome regulatory subunit N5 [K03035]
* PSMD11 (105485188): 26S proteasome regulatory subunit N6 [K03036]
* PSMD6 (105483304): 26S proteasome regulatory subunit N7 [K03037]
* PSMD7 (105491346): 26S proteasome regulatory subunit N8 [K03038]
* PSMD13 (105494170): 26S proteasome regulatory subunit N9 [K03039]
* PSMC2 (105475351): 26S proteasome regulatory subunit T1 [K03061]
* PSMC1 (105467564): 26S proteasome regulatory subunit T2 [K03062]
* PSMC4 (105495351): 26S proteasome regulatory subunit T3 [K03063]
* 105479073: 26S proteasome regulatory subunit T4 [K03064]
* PSMC6 (105481813): 26S proteasome regulatory subunit T4 [K03064]
* PSMC3 (105471689): 26S proteasome regulatory subunit T5 [K03065]
* PSMC5 (105483033): 26S proteasome regulatory subunit T6 [K03066]
* LRP5 (105469707): LOW QUALITY PROTEIN: low-density lipoprotein receptor-related protein 5 [K03068]
* LRP6 (105482314): low-density lipoprotein receptor-related protein 6 [K03068]
* FRAT1 (105478500): frequently rearranged in advanced T-cell lymphomas 1 [K03069]
* GSK3B (105470323): glycogen synthase kinase-3 beta isoform X1 [K03083; EC 2.7.11.26]
* FRAT2 (105478452): frequently rearranged in advanced T-cell lymphomas 2 [K03096]
* 105493979: frequently rearranged in advanced T-cell lymphomas 2 [K03096]
* CSNK2A2 (105491514): casein kinase II subunit alpha' [K03097; EC 2.7.11.1]
* CSNK2A1 (105496130): casein kinase II subunit alpha isoform X1 [K03097; EC 2.7.11.1]
* CSNK2B (105497628): casein kinase II subunit beta isoform X1 [K03115]
* TNF (105497642): tumor necrosis factor isoform X2 [K03156]
* TNFRSF1A (105484176): tumor necrosis factor receptor superfamily member 1A [K03158]
* TRAF2 (105471953): TNF receptor-associated factor 2 isoform X1 [K03173; EC 2.3.2.27]
* WNT1 (105492891): proto-oncogene Wnt-1 [K03209]
* EIF2S1 (105472858): eukaryotic translation initiation factor 2 subunit 1 [K03237]
* CAPN2 (105478205): calpain-2 catalytic subunit [K03853; EC 3.4.22.53]
* NDUFS1 (105468281): NADH-ubiquinone oxidoreductase 75 kDa subunit, mitochondrial [K03934; EC 7.1.1.2]
* NDUFS2 (105498205): NADH dehydrogenase [ubiquinone] iron-sulfur protein 2, mitochondrial [K03935; EC 7.1.1.2]
* NDUFS3 (105471693): NADH dehydrogenase [ubiquinone] iron-sulfur protein 3, mitochondrial [K03936; EC 7.1.1.2]
* NDUFS4 (105499367): NADH dehydrogenase [ubiquinone] iron-sulfur protein 4, mitochondrial [K03937]
* NDUFS5 (105494775): NADH dehydrogenase [ubiquinone] iron-sulfur protein 5 [K03938]
* 105494941: NADH dehydrogenase (ubiquinone) Fe-S protein 5 [K03938]
* NDUFS6 (105463264): NADH dehydrogenase [ubiquinone] iron-sulfur protein 6, mitochondrial [K03939]
* NDUFS7 (105486180): NADH dehydrogenase [ubiquinone] iron-sulfur protein 7, mitochondrial isoform X1 [K03940; EC 7.1.1.2]
* NDUFS8 (105469699): NADH dehydrogenase [ubiquinone] iron-sulfur protein 8, mitochondrial isoform X1 [K03941; EC 7.1.1.2]
* NDUFV1 (105469694): NADH dehydrogenase [ubiquinone] flavoprotein 1, mitochondrial [K03942; EC 7.1.1.2]
* NDUFV2 (105478880): NADH dehydrogenase [ubiquinone] flavoprotein 2, mitochondrial isoform X3 [K03943; EC 7.1.1.2]
* NDUFV3 (105472574): NADH dehydrogenase [ubiquinone] flavoprotein 3, mitochondrial isoform X1 [K03944]
* NDUFA1 (105468400): NADH dehydrogenase [ubiquinone] 1 alpha subcomplex subunit 1 [K03945]
* NDUFA2 (105467025): LOW QUALITY PROTEIN: NADH dehydrogenase [ubiquinone] 1 alpha subcomplex subunit 2 [K03946]
* NDUFA3 (105497018): NADH dehydrogenase [ubiquinone] 1 alpha subcomplex subunit 3 isoform X3 [K03947]
* COXFA4L2 (105474110): NADH dehydrogenase [ubiquinone] 1 alpha subcomplex subunit 4-like 2 [K03948]
* COXFA4 (105475593): cytochrome c oxidase subunit NDUFA4 [K03948]
* 112426545: NADH dehydrogenase (ubiquinone) 1 alpha subcomplex subunit 4 [K03948]
* 112427778: NADH dehydrogenase (ubiquinone) 1 alpha subcomplex subunit 4 [K03948]
* NDUFA5 (105475029): NADH dehydrogenase [ubiquinone] 1 alpha subcomplex subunit 5 [K03949]
* 105477409: NADH dehydrogenase (ubiquinone) 1 alpha subcomplex subunit 5 [K03949]
* NDUFA6 (105464351): NADH dehydrogenase [ubiquinone] 1 alpha subcomplex subunit 6 [K03950]
* NDUFA7 (105483089): NADH dehydrogenase [ubiquinone] 1 alpha subcomplex subunit 7 [K03951]
* NDUFA8 (105487165): NADH dehydrogenase [ubiquinone] 1 alpha subcomplex subunit 8 [K03952]
* NDUFA9 (105484157): NADH dehydrogenase [ubiquinone] 1 alpha subcomplex subunit 9, mitochondrial isoform X1 [K03953]
* NDUFA10 (105473801): NADH dehydrogenase [ubiquinone] 1 alpha subcomplex subunit 10, mitochondrial isoform X1 [K03954]
* NDUFAB1 (105485022): acyl carrier protein, mitochondrial [K03955]
* 105489133: NADH dehydrogenase (ubiquinone) 1 alpha/beta subcomplex 1, acyl-carrier protein [K03955]
* 105478989: NADH dehydrogenase (ubiquinone) 1 alpha subcomplex subunit 11 [K03956]
* NDUFA11 (105484859): NADH dehydrogenase [ubiquinone] 1 alpha subcomplex subunit 11 [K03956]
* NDUFB1 (105467540): LOW QUALITY PROTEIN: NADH dehydrogenase [ubiquinone] 1 beta subcomplex subunit 1 [K03957]
* NDUFB2 (105471277): NADH dehydrogenase [ubiquinone] 1 beta subcomplex subunit 2, mitochondrial isoform X1 [K03958]
* NDUFB3 (105468110): NADH dehydrogenase [ubiquinone] 1 beta subcomplex subunit 3 [K03959]
* 112426670: NADH dehydrogenase (ubiquinone) 1 beta subcomplex subunit 3 [K03959]
* NDUFB4 (105470317): NADH dehydrogenase [ubiquinone] 1 beta subcomplex subunit 4 [K03960]
* NDUFB5 (105489967): NADH dehydrogenase [ubiquinone] 1 beta subcomplex subunit 5, mitochondrial isoform X1 [K03961]
* NDUFB6 (105485641): NADH dehydrogenase [ubiquinone] 1 beta subcomplex subunit 6 [K03962]
* NDUFB7 (105497061): NADH dehydrogenase [ubiquinone] 1 beta subcomplex subunit 7 [K03963]
* NDUFB8 (105478395): NADH dehydrogenase [ubiquinone] 1 beta subcomplex subunit 8, mitochondrial [K03964]
* NDUFB9 (105468474): NADH dehydrogenase [ubiquinone] 1 beta subcomplex subunit 9 [K03965]
* 105471449: NADH dehydrogenase (ubiquinone) 1 beta subcomplex subunit 9 [K03965]
* NDUFB10 (105485828): NADH dehydrogenase [ubiquinone] 1 beta subcomplex subunit 10 [K03966]
* NDUFC1 (105493267): NADH dehydrogenase [ubiquinone] 1 subunit C1, mitochondrial [K03967]
* NDUFC2 (105468808): NADH dehydrogenase [ubiquinone] 1 subunit C2 [K03968]
* CHRM1 (105469478): muscarinic acetylcholine receptor M1 [K04129]
* CHRM3 (105474633): muscarinic acetylcholine receptor M3 [K04131]
* CHRM5 (105463652): muscarinic acetylcholine receptor M5 [K04133]
* PPP3CB (105466019): serine/threonine-protein phosphatase 2B catalytic subunit beta isoform isoform X1 [K04348; EC 3.1.3.16]
* PPP3CC (105482080): serine/threonine-protein phosphatase 2B catalytic subunit gamma isoform isoform X1 [K04348; EC 3.1.3.16]
* PPP3CA (105486352): serine/threonine-protein phosphatase 2B catalytic subunit alpha isoform isoform X1 [K04348; EC 3.1.3.16]
* BRAF (105471274): serine/threonine-protein kinase B-raf isoform X1 [K04365; EC 2.7.11.1]
* RAF1 (105477727): RAF proto-oncogene serine/threonine-protein kinase isoform X1 [K04366; EC 2.7.11.1]
* MAP2K1 (105488275): dual specificity mitogen-activated protein kinase kinase 1 [K04368; EC 2.7.12.2]
* MAP2K2 (105485357): dual specificity mitogen-activated protein kinase kinase 2 isoform X1 [K04369; EC 2.7.12.2]
* MAPK1 (105480656): LOW QUALITY PROTEIN: mitogen-activated protein kinase 1 [K04371; EC 2.7.11.24]
* MAPK3 (105482882): mitogen-activated protein kinase 3 [K04371; EC 2.7.11.24]
* ATF4 (105464416): cyclic AMP-dependent transcription factor ATF-4 [K04374]
* MAPT (105468425): microtubule-associated protein tau isoform X1 [K04380]
* 105479529: LOW QUALITY PROTEIN: microtubule-associated protein tau-like [K04380]
* IL1A (105471785): interleukin-1 alpha [K04383]
* AXIN2 (105469022): axin-2 isoform X1 [K04385]
* STAMBPL1 (105480710): tumor necrosis factor receptor superfamily member 6 precursor [K04390]
* CASP7 (105466939): LOW QUALITY PROTEIN: caspase-7 [K04397; EC 3.4.22.60]
* CASP8 (105468105): caspase-8 isoform X1 [K04398; EC 3.4.22.61]
* CASP9 (105473212): caspase-9 [K04399; EC 3.4.22.62]
* MAP3K5 (105465677): mitogen-activated protein kinase kinase kinase 5 isoform X1 [K04426; EC 2.7.11.25]
* MAP2K7 (105481345): LOW QUALITY PROTEIN: dual specificity mitogen-activated protein kinase kinase 7 [K04431; EC 2.7.12.2]
* MAPK10 (105479668): mitogen-activated protein kinase 10 isoform X1 [K04440; EC 2.7.11.24]
* MAPK9 (105484084): mitogen-activated protein kinase 9 [K04440; EC 2.7.11.24]
* MAPK8 (105486663): mitogen-activated protein kinase 8 isoform X1 [K04440; EC 2.7.11.24]
* DDIT3 (105474105): DNA damage-inducible transcript 3 [K04452]
* AKT3 (105474669): RAC-gamma serine/threonine-protein kinase isoform X1 [K04456; EC 2.7.11.1]
* AKT1 (105489842): RAC-alpha serine/threonine-protein kinase [K04456; EC 2.7.11.1]
* AKT2 (105495343): RAC-beta serine/threonine-protein kinase isoform X1 [K04456; EC 2.7.11.1]
* CHUK (105478402): inhibitor of nuclear factor kappa-B kinase subunit alpha isoform X1 [K04467; EC 2.7.11.10]
* PSEN1 (105494293): presenilin-1 isoform X1 [K04505; EC 3.4.23.-]
* IL1B (105471787): interleukin-1 beta [K04519]
* APP (105472804): amyloid-beta A4 protein isoform X1 [K04520]
* BACE1 (105476433): beta-secretase 1 isoform X1 [K04521; EC 3.4.23.46]
* PSEN2 (105478639): presenilin-2 isoform X1 [K04522; EC 3.4.23.-]
* APOE (105478521): LOW QUALITY PROTEIN: apolipoprotein E [K04524]
* INS (105469786): insulin isoform X1 [K04526]
* INSR (105487005): LOW QUALITY PROTEIN: insulin receptor [K04527; EC 2.7.10.1]
* SNCA (105479623): alpha-synuclein isoform X1 [K04528]
* APBB1 (105488685): amyloid beta A4 precursor protein-binding family B member 1 [K04529]
* NAE1 (105491556): NEDD8-activating enzyme E1 regulatory subunit [K04532]
* LRP1 (105474116): low-density lipoprotein receptor-related protein 1 (alpha-2-macroglobulin receptor) [K04550]
* GRM5 (105468894): metabotropic glutamate receptor 5 [K04604]
* GNAQ (105498714): guanine nucleotide-binding protein G(q) subunit alpha [K04634]
* BID (105480751): BH3-interacting domain death agonist [K04726]
* RELA (105469585): transcription factor p65 isoform X1 [K04735]
* 105493692: LOW QUALITY PROTEIN: caspase-12 [K04741; EC 3.4.22.-]
* CHRNA7 (105497533): nicotinic acetylcholine receptor alpha-7 [K04809]
* CACNA1C (105484109): voltage-dependent L-type calcium channel subunit alpha-1C isoform X2 [K04850]
* CACNA1D (105480573): voltage-dependent L-type calcium channel subunit alpha-1D isoform X1 [K04851]
* CACNA1F (105493928): voltage-dependent L-type calcium channel subunit alpha-1F isoform X2 [K04853]
* CACNA1S (105484707): voltage-dependent L-type calcium channel subunit alpha-1S [K04857]
* ITPR1 (105477623): inositol 1,4,5-trisphosphate receptor type 1 isoform X1 [K04958]
* ITPR2 (105492154): inositol 1,4,5-trisphosphate receptor type 2 isoform X1 [K04959]
* ITPR3 (105474470): inositol 1,4,5-trisphosphate receptor type 3 [K04960]
* RYR3 (105463656): ryanodine receptor 3 isoform X1 [K04963]
* GRIN1 (105471967): glutamate receptor ionotropic, NMDA 1 isoform X1 [K05208]
* GRIN2A (105467787): glutamate receptor ionotropic, NMDA 2A isoform X1 [K05209]
* GRIN2B (105481967): glutamate receptor ionotropic, NMDA 2B isoform X1 [K05210]
* GRIN2C (105469137): glutamate receptor ionotropic, NMDA 2C isoform X2 [K05211]
* GRIN2D (105478638): glutamate receptor ionotropic, NMDA 2D [K05212]
* IL6 (105475680): interleukin-6 isoform X1 [K05405]
* CSF1 (105479257): macrophage colony-stimulating factor 1 isoform X1 [K05453]
* ATP2A3 (105472072): sarcoplasmic/endoplasmic reticulum calcium ATPase 3 isoform X1 [K05853; EC 7.2.2.10]
* ATP2A1 (105482864): LOW QUALITY PROTEIN: sarcoplasmic/endoplasmic reticulum calcium ATPase 1 [K05853; EC 7.2.2.10]
* ATP2A2 (105493427): sarcoplasmic/endoplasmic reticulum calcium ATPase 2 isoform X1 [K05853; EC 7.2.2.10]
* PLCB3 (105469511): 1-phosphatidylinositol 4,5-bisphosphate phosphodiesterase beta-3 [K05858; EC 3.1.4.11]
* PLCB4 (105481530): 1-phosphatidylinositol 4,5-bisphosphate phosphodiesterase beta-4 isoform X1 [K05858; EC 3.1.4.11]
* PLCB1 (105481533): 1-phosphatidylinositol 4,5-bisphosphate phosphodiesterase beta-1 isoform X1 [K05858; EC 3.1.4.11]
* PLCB2 (105492354): 1-phosphatidylinositol 4,5-bisphosphate phosphodiesterase beta-2 isoform X1 [K05858; EC 3.1.4.11]
* VDAC1 (105467147): voltage-dependent anion-selective channel protein 1 [K05862]
* SLC25A4 (105466570): ADP/ATP translocase 1 [K05863]
* SLC25A5 (105468552): LOW QUALITY PROTEIN: ADP/ATP translocase 2 [K05863]
* SLC25A6 (105478053): ADP/ATP translocase 3 [K05863]
* SLC25A31 (105486103): ADP/ATP translocase 4 [K05863]
* PPID (105488640): LOW QUALITY PROTEIN: peptidyl-prolyl cis-trans isomerase D [K05864; EC 5.2.1.8]
* ADAM17 (105486511): disintegrin and metalloproteinase domain-containing protein 17 [K06059; EC 3.4.24.86]
* PSENEN (105495508): presenilin enhancer 2 [K06170]
* NCSTN (105498172): nicastrin [K06171]
* APH1B (105488954): gamma-secretase subunit APH-1 [K06172]
* APH1A (105497803): gamma-secretase subunit APH-1 [K06172]
* PPP3R1 (105465186): calcineurin subunit B type 1 isoform X1 [K06268]
* PPP3R2 (105480992): calcineurin subunit B type 2 [K06268]
* ADRM1 (105470535): 26S proteasome regulatory subunit N13 [K06691]
* PSMD9 (105494463): 26S proteasome regulatory subunit N4 [K06693]
* ADAM10 (105489609): disintegrin and metalloproteinase domain-containing protein 10 isoform X1 [K06704; EC 3.4.24.81]
* IRS2 (105485304): insulin receptor substrate 2 [K07187]
* MTOR (105473151): LOW QUALITY PROTEIN: serine/threonine-protein kinase mTOR [K07203; EC 2.7.11.1]
* IKBKB (105476527): inhibitor of nuclear factor kappa-B kinase subunit beta isoform X1 [K07209; EC 2.7.11.10]
* 105471007: LOW QUALITY PROTEIN: NF-kappa-B essential modulator-like [K07210]
* 105465824: tubulin alpha-3 chain isoform X1 [K07374]
* TUBA3E (105466253): tubulin alpha-3E chain [K07374]
* TUBA8 (105480744): tubulin alpha-8 chain isoform X1 [K07374]
* 105481257: tubulin alpha-4A chain isoform X1 [K07374]
* TUBA1C (105492881): tubulin alpha-1C chain [K07374]
* 105492882: tubulin alpha-1A chain [K07374]
* 105492883: tubulin alpha-1A chain [K07374]
* TUBAL3 (105494385): tubulin alpha chain-like 3 [K07374]
* 105466775: tubulin beta-8 chain-like [K07375]
* TUBB1 (105470573): tubulin beta-1 chain [K07375]
* TUBB4B (105471982): tubulin beta-4B chain [K07375]
* 105472008: LOW QUALITY PROTEIN: tubulin beta-8 chain-like [K07375]
* TUBB6 (105478920): tubulin beta-6 chain isoform X1 [K07375]
* TUBB4A (105484639): tubulin beta-4A chain [K07375]
* 105487325: tubulin beta-2B chain [K07375]
* 105487326: tubulin beta chain-like [K07375]
* TUBB (105498618): tubulin beta chain [K07375]
* BACE2 (105472608): beta-secretase 2 isoform X1 [K07747; EC 3.4.23.45]
* KRAS (105492133): GTPase KRas isoform X1 [K07827]
* NRAS (105479146): GTPase NRas [K07828]
* NOX1 (105499300): NADPH oxidase 1 [K08008]
* ULK2 (105493332): serine/threonine-protein kinase ULK2 isoform X1 [K08269; EC 2.7.11.1]
* ATG13 (105471665): autophagy-related protein 13 isoform X1 [K08331]
* PIK3R4 (105490395): phosphoinositide 3-kinase regulatory subunit 4 [K08333; EC 2.7.11.1]
* BECN1 (105472097): beclin-1 isoform X1 [K08334]
* BECN2 (105474659): beclin-2 [K08334]
* HSD17B10 (105493784): 3-hydroxyacyl-CoA dehydrogenase type-2 [K08683; EC 1.1.1.35, 1.1.1.178]
* CYCS (105475711): cytochrome c [K08738]
* 105477037: cytochrome c [K08738]
* 105477715: cytochrome c [K08738]
* 105485043: cytochrome c [K08738]
* 105486922: cytochrome c [K08738]
* 105487609: cytochrome c [K08738]
* 105491771: cytochrome c [K08738]
* 105495023: cytochrome c [K08738]
* 105495842: cytochrome c [K08738]
* 105497820: cytochrome c [K08738]
* 112428088: cytochrome c [K08738]
* ARAF (105463916): serine/threonine-protein kinase A-Raf isoform X1 [K08845; EC 2.7.11.1]
* ERN1 (105468993): serine/threonine-protein kinase/endoribonuclease IRE1 isoform X1 [K08852; EC 2.7.11.1, 3.1.26.-]
* EIF2AK3 (105496025): eukaryotic translation initiation factor 2-alpha kinase 3 [K08860; EC 2.7.11.1]
* CSNK1A1 (105466885): casein kinase I isoform X1 [K08957; EC 2.7.11.1]
* CSNK1A1L (105486032): casein kinase I [K08957; EC 2.7.11.1]
* 105493211: casein kinase I-like isoform X1 [K08957; EC 2.7.11.1]
* CSNK1E (105464452): casein kinase I isoform X1 [K08960; EC 2.7.11.1]
* XBP1 (105487280): X box-binding protein 1 [K09027]
* ATF6 (105498227): cyclic AMP-dependent transcription factor ATF-6 alpha [K09054]
* PPIF (105465954): peptidyl-prolyl cis-trans isomerase F, mitochondrial isoform X2 [K09565; EC 5.2.1.8]
* KIF5A (105474097): kinesin heavy chain [K10396; EC 5.6.1.3]
* KIF5B (105479932): kinesin-1 heavy chain [K10396; EC 5.6.1.3]
* KIF5C (105492692): kinesin heavy chain [K10396; EC 5.6.1.3]
* KLC2 (105469620): kinesin light chain 2 [K10407]
* KLC3 (105478544): kinesin light chain 3 isoform X2 [K10407]
* KLC4 (105489591): kinesin light chain 4 isoform X1 [K10407]
* KLC1 (105489821): kinesin light chain 1 isoform X1 [K10407]
* SEM1 (105475548): 26S proteasome complex subunit SEM1 isoform X1 [K10881]
* NDUFB11 (105463793): NADH dehydrogenase [ubiquinone] 1 beta subcomplex subunit 11, mitochondrial [K11351]
* 105483680: NADH dehydrogenase (ubiquinone) 1 beta subcomplex subunit 11 [K11351]
* NDUFA12 (105483684): NADH dehydrogenase [ubiquinone] 1 alpha subcomplex subunit 12 [K11352]
* NDUFA13 (105497621): NADH dehydrogenase [ubiquinone] 1 alpha subcomplex subunit 13 [K11353]
* CDK5R1 (105485186): cyclin-dependent kinase 5 activator 1 [K11716]
* PTGS2 (105484600): prostaglandin G/H synthase 2 [K11987; EC 1.14.99.1]
* NOS1 (105495113): nitric oxide synthase, brain isoform X1 [K13240; EC 1.14.13.39]
* NOS2 (105476942): LOW QUALITY PROTEIN: nitric oxide synthase, inducible [K13241; EC 1.14.13.39]
* SLC39A3 (105485744): zinc transporter ZIP3 [K14709]
* SLC39A2 (105496562): zinc transporter ZIP2 isoform X1 [K14709]
* SLC39A1 (105497955): zinc transporter ZIP1 isoform X1 [K14709]
* SLC39A5 (105474377): zinc transporter ZIP5 [K14711]
* SLC39A6 (105498926): zinc transporter ZIP6 isoform X1 [K14712]
* SLC39A7 (105474441): zinc transporter SLC39A7 [K14713]
* SLC39A8 (105486343): zinc transporter ZIP8 isoform X1 [K14714]
* SLC39A9 (105472897): zinc transporter ZIP9 isoform X3 [K14715]
* SLC39A10 (105468176): zinc transporter ZIP10 isoform X1 [K14716]
* SLC39A11 (105469096): zinc transporter ZIP11 isoform X1 [K14717]
* SLC39A12 (105488233): zinc transporter ZIP12 isoform X1 [K14718]
* SLC39A13 (105471687): zinc transporter ZIP13 isoform X1 [K14719]
* SLC39A14 (105482151): zinc transporter ZIP14 [K14720]
* VDAC2 (105465993): voltage-dependent anion-selective channel protein 2 [K15040]
* VDAC3 (105476522): voltage-dependent anion-selective channel protein 3 isoform X1 [K15041]
* IRS1 (105473988): insulin receptor substrate 1 [K16172]
* EIF2AK2 (105464848): LOW QUALITY PROTEIN: interferon-induced, double-stranded RNA-activated protein kinase [K16195; EC 2.7.11.1]
* IRS4 (105490457): insulin receptor substrate 4 [K17446]
* RB1CC1 (105463388): RB1-inducible coiled-coil protein 1 isoform X1 [K17589]
* ATG14 (105473586): LOW QUALITY PROTEIN: beclin 1-associated autophagy-related key regulator [K17889]
* ATG2B (105467451): autophagy-related protein 2 homolog B isoform X1 [K17906]
* ATG2A (105469538): autophagy-related protein 2 homolog A isoform X5 [K17906]
* WIPI1 (105469044): WD repeat domain phosphoinositide-interacting protein 1 [K17908]
* WIPI2 (105497373): WD repeat domain phosphoinositide-interacting protein 2 isoform X1 [K17908]
* AMBRA1 (105471664): activating molecule in BECN1-regulated autophagy protein 1 isoform X1 [K17985]
* AGER (105497586): advanced glycosylation end product-specific receptor isoform X1 [K19722]
* ATG101 (105474328): autophagy-related protein 101 [K19730]
* RTN4 (105465046): reticulon-4 isoform X1 [K20720]
* RTN3 (105469487): reticulon-3 isoform X1 [K20723]
* MCU (105466039): calcium uniporter protein, mitochondrial isoform X1 [K20858]
* NRBF2 (105466159): nuclear receptor-binding factor 2 [K21246]
* ULK1 (105490544): serine/threonine-protein kinase ULK1 [K21357; EC 2.7.11.1]
* SLC11A2 (105474356): natural resistance-associated macrophage protein 2 isoform X1 [K21398]
* CYBB (105463247): NADPH oxidase 2 [K21421; EC 1.-.-.-]
* NOX4 (105468896): NADPH oxidase 4 [K21423; EC 1.6.3.-]
